# Other glycan degradation - Haliotis rufescens (red abalone)
KEGG pathway hrf00511
Organism: Haliotis rufescens (red abalone) (Eukaryotes > Animals > other Protostomes > Mollusks)
Genes are placed on KEGG's reference pathway by orthology. The organism may not use every step.
Class: Metabolism > Glycan biosynthesis and metabolism

[Genes]
- 124139040: alpha-mannosidase 2C1-like [K01191; EC 3.2.1.24]
- 124147248: alpha-mannosidase 2C1-like isoform X1 [K01191; EC 3.2.1.24]
- 124152326: beta-mannosidase-like [K01192; EC 3.2.1.25]
- 124152335: beta-mannosidase-like isoform X2 [K01192; EC 3.2.1.25]
- 124152357: beta-mannosidase-like [K01192; EC 3.2.1.25]
- 124135701: lysosomal acid glucosylceramidase-like isoform X1 [K01201; EC 3.2.1.45]
- 124122573: alpha-L-fucosidase-like [K01206; EC 3.2.1.51]
- 124126742: alpha-L-fucosidase-like [K01206; EC 3.2.1.51]
- 124136075: alpha-L-fucosidase-like [K01206; EC 3.2.1.51]
- 124138379: alpha-L-fucosidase-like [K01206; EC 3.2.1.51]
- 124138388: alpha-L-fucosidase-like [K01206; EC 3.2.1.51]
- 124138396: alpha-L-fucosidase-like [K01206; EC 3.2.1.51]
- 124138404: alpha-L-fucosidase-like [K01206; EC 3.2.1.51]
- 124138440: alpha-L-fucosidase-like [K01206; EC 3.2.1.51]
- 124140147: tissue alpha-L-fucosidase-like [K01206; EC 3.2.1.51]
- 124140150: alpha-L-fucosidase-like isoform X2 [K01206; EC 3.2.1.51]
- 124149080: alpha-L-fucosidase-like [K01206; EC 3.2.1.51]
- 124149081: alpha-L-fucosidase-like [K01206; EC 3.2.1.51]
- 124149112: alpha-L-fucosidase-like isoform X2 [K01206; EC 3.2.1.51]
- 124149113: alpha-L-fucosidase-like [K01206; EC 3.2.1.51]
- 124149115: alpha-L-fucosidase-like [K01206; EC 3.2.1.51]
- 124149116: alpha-L-fucosidase-like [K01206; EC 3.2.1.51]
- 124149117: alpha-L-fucosidase-like [K01206; EC 3.2.1.51]
- 124149118: alpha-L-fucosidase-like [K01206; EC 3.2.1.51]
- 124149120: alpha-L-fucosidase-like [K01206; EC 3.2.1.51]
- 124149121: alpha-L-fucosidase-like [K01206; EC 3.2.1.51]
- 124149122: alpha-L-fucosidase-like [K01206; EC 3.2.1.51]
- 124149123: alpha-L-fucosidase-like [K01206; EC 3.2.1.51]
- 124151875: alpha-L-fucosidase-like [K01206; EC 3.2.1.51]
- 125371578: alpha-L-fucosidase-like [K01206; EC 3.2.1.51]
- 124144584: cytosolic endo-beta-N-acetylglucosaminidase-like [K01227; EC 3.2.1.96]
- 124133712: N(4)-(Beta-N-acetylglucosaminyl)-L-asparaginase- like [K01444; EC 3.5.1.26]
- 124147035: N(4)-(beta-N-acetylglucosaminyl)-L-asparaginase- like [K01444; EC 3.5.1.26]
- 124118633: beta-galactosidase-like [K12309; EC 3.2.1.23]
- 124123086: beta-galactosidase-like [K12309; EC 3.2.1.23]
- 124132471: lysosomal alpha-mannosidase-like [K12311; EC 3.2.1.24]
- 124132488: lysosomal alpha-mannosidase-like isoform X2 [K12311; EC 3.2.1.24]
- 124132515: lysosomal alpha-mannosidase-like isoform X1 [K12311; EC 3.2.1.24]
- 124132531: lysosomal alpha-mannosidase-like [K12311; EC 3.2.1.24]
- 124150398: lysosomal alpha-mannosidase-like isoform X1 [K12311; EC 3.2.1.24]
- 124113383: beta-hexosaminidase-like isoform X1 [K12373; EC 3.2.1.52]
- 124113430: beta-hexosaminidase subunit beta-like [K12373; EC 3.2.1.52]
- 124113514: beta-hexosaminidase subunit beta-like isoform X1 [K12373; EC 3.2.1.52]
- 124133827: beta-hexosaminidase-like [K12373; EC 3.2.1.52]
- 124133952: uncharacterized protein LOC124133952 isoform X3 [K12373; EC 3.2.1.52]
- 124145608: beta-hexosaminidase subunit beta-like [K12373; EC 3.2.1.52]
- 124150097: beta-hexosaminidase subunit beta-like isoform X1 [K12373; EC 3.2.1.52]
- 124116932: uncharacterized protein LOC124116932 isoform X1 [K14459; EC 3.2.1.52]
- 124135910: hexosaminidase D-like [K14459; EC 3.2.1.52]
- 124134195: non-lysosomal glucosylceramidase-like [K17108; EC 3.2.1.45]
